# RNA biosynthesis > transcriptional regulation > B3  transcription factor superfamily > transcription factor (LAV-VAL)

Organism: Chenopodium quinoa
Source: MapMan bin assignment (PLAZA 5.0)

Genes assigned to this bin (4):
- AUR62036210
- LOC110684223 (B3 domain-containing transcription repressor VAL1-like)
- LOC110690703 (B3 domain-containing transcription repressor VAL2-like)
- LOC110731447 (B3 domain-containing transcription repressor VAL2-like)

Identifier: 15.5.5.4
Parent bin: RNA biosynthesis > transcriptional regulation > B3  transcription factor superfamily
